Protein homeostasis > ubiquitin-proteasome system > ubiquitin-fold protein conjugation > Cullin-based ubiquitylation complexes > CUL4-DDB1 E3 ubiquitin ligase complexes > substrate adaptor activities > COP1-SPA substrate adaptor subcomplex > regulator component SPA
Vanilla planifolia, MapMan bin assignment (PLAZA 5.0)

Identifier: 19.2.2.8.3.4.4.2
Parent bin: Protein homeostasis > ubiquitin-proteasome system > ubiquitin-fold protein conjugation > Cullin-based ubiquitylation complexes > CUL4-DDB1 E3 ubiquitin ligase complexes > substrate adaptor activities > COP1-SPA substrate adaptor subcomplex

Genes assigned to this bin (1):
- HPP92_007625
